# Porphyrin metabolism - Arthrobacter citreus
KEGG pathway acit00860
Organism: Arthrobacter citreus (Prokaryotes > Bacteria > Actinomycetota > Arthrobacter)
Derived from the reference map by orthology, which does not show that the pathway is active here.
Class: Metabolism > Metabolism of cofactors and vitamins

Heme biosynthesis, bacteria, glutamyl-tRNA => coproporphyrin III => heme (module M00926, complete in this genome)
1) L-Glutamyl-tRNA(Glu) => (S)-4-Amino-5-oxopentanoate. L-Glutamyl-tRNA(Glu) + NADPH + H+ <=> (S)-4-Amino-5-oxopentanoate + tRNA(Glu) + NADP+ (R04109, EC 1.2.1.70). Catalysed by glutamyl-tRNA reductase: HPK19_23345.
2) (S)-4-Amino-5-oxopentanoate => 5-Aminolevulinate. 5-Aminolevulinate <=> (S)-4-Amino-5-oxopentanoate (R02272, EC 5.4.3.8). Catalysed by glutamate-1-semialdehyde 2,1-aminomutase: HPK19_21600, hemL (HPK19_23370).
3) 5-Aminolevulinate => Porphobilinogen. 2 5-Aminolevulinate <=> Porphobilinogen + 2 H2O (R00036, EC 4.2.1.24). Catalysed by porphobilinogen synthase: hemB (HPK19_23365).
4) Porphobilinogen => Hydroxymethylbilane. 4 Porphobilinogen + H2O <=> Hydroxymethylbilane + 4 Ammonia (R00084, EC 2.5.1.61). Catalysed by hydroxymethylbilane synthase: hemC (HPK19_23355).
5) Hydroxymethylbilane => Uroporphyrinogen III. Hydroxymethylbilane <=> Uroporphyrinogen III + H2O (R03165, EC 4.2.1.75). Catalysed by uroporphyrinogen-III synthase: HPK19_23360; uroporphyrinogen III methyltransferase / synthase: cobA (HPK19_05290).
6) Uroporphyrinogen III => Coproporphyrinogen III. Uroporphyrinogen III <=> Coproporphyrinogen III + 4 CO2 (R03197, EC 4.1.1.37). Catalysed by uroporphyrinogen decarboxylase: hemE (HPK19_12330).
7) Coproporphyrinogen III => Coproporphyrin III. Coproporphyrinogen III + 3 Oxygen <=> Coproporphyrin III + 3 Hydrogen peroxide (R04178, EC 1.3.3.15). Catalysed by protoporphyrinogen/coproporphyrinogen III oxidase: hemY (HPK19_12320).
8) Coproporphyrin III => Fe-coproporphyrin III. Fe-coproporphyrin III + 2 H+ <=> Coproporphyrin III + Fe2+ (R11329, EC 4.99.1.9). Catalysed by protoporphyrin/coproporphyrin ferrochelatase: hemH (HPK19_12325).
9) Fe-coproporphyrin III => Heme. Fe-coproporphyrin III + 2 Hydrogen peroxide <=> Heme + 2 CO2 + 4 H2O (R11522, EC 1.3.98.5). Catalysed by hydrogen peroxide-dependent heme synthase: HPK19_17270.

Siroheme biosynthesis, glutamyl-tRNA => siroheme (module M00846, complete in this genome)
1) L-Glutamyl-tRNA(Glu) => (S)-4-Amino-5-oxopentanoate. Reaction R04109 (HPK19_23345), as in step 1 of module M00926.
2) (S)-4-Amino-5-oxopentanoate => 5-Aminolevulinate. Reaction R02272 (HPK19_21600, hemL), as in step 2 of module M00926.
3) 5-Aminolevulinate => Porphobilinogen. Reaction R00036 (hemB), as in step 3 of module M00926.
4) Porphobilinogen => Hydroxymethylbilane. Reaction R00084 (hemC), as in step 4 of module M00926.
5) Hydroxymethylbilane => Uroporphyrinogen III. Reaction R03165 (HPK19_23360, cobA), as in step 5 of module M00926.
6) Uroporphyrinogen III => Precorrin 2. 2 S-Adenosyl-L-methionine + Uroporphyrinogen III <=> 2 S-Adenosyl-L-homocysteine + Precorrin 2 (R03194, EC 2.1.1.107). Catalysed by uroporphyrin-III C-methyltransferase: cobA (HPK19_01475); uroporphyrinogen III methyltransferase / synthase: cobA.
7) Precorrin 2 => Sirohydrochlorin. Precorrin 2 + NAD+ <=> Sirohydrochlorin + NADH + H+ (R03947, EC 1.3.1.76). Catalysed by precorrin-2 dehydrogenase: HPK19_17340.
8) Sirohydrochlorin => Siroheme. Siroheme + 2 H+ <=> Fe2+ + Sirohydrochlorin (R02864, EC 4.99.1.4). Catalysed by sirohydrochlorin ferrochelatase: HPK19_01470, HPK19_05295.

Heme biosynthesis, plants and bacteria, glutamate => heme (module M00121, partly present)
1) L-Glutamate => L-Glutamyl-tRNA(Glu). Reaction R05578. No gene is listed for this step.
2) L-Glutamyl-tRNA(Glu) => (S)-4-Amino-5-oxopentanoate. Reaction R04109 (HPK19_23345), as in step 1 of module M00926.
3) (S)-4-Amino-5-oxopentanoate => 5-Aminolevulinate. Reaction R02272 (HPK19_21600, hemL), as in step 2 of module M00926.
4) 5-Aminolevulinate => Porphobilinogen. Reaction R00036 (hemB), as in step 3 of module M00926.
5) Porphobilinogen => Hydroxymethylbilane. Reaction R00084 (hemC), as in step 4 of module M00926.
6) Hydroxymethylbilane => Uroporphyrinogen III. Reaction R03165 (HPK19_23360, cobA), as in step 5 of module M00926.
7) Uroporphyrinogen III => Coproporphyrinogen III. Reaction R03197 (hemE), as in step 6 of module M00926.
8) Coproporphyrinogen III => Protoporphyrinogen IX. Coproporphyrinogen III + 2 S-Adenosyl-L-methionine <=> Protoporphyrinogen IX + 2 CO2 + 2 L-Methionine + 2 5'-Deoxyadenosine (R06895, EC 1.3.98.3). Catalysed by oxygen-independent coproporphyrinogen III oxidase: HPK19_12410.
9) Protoporphyrinogen IX => Protoporphyrin. Protoporphyrinogen IX + 3 Oxygen <=> Protoporphyrin + 3 Hydrogen peroxide (R03222, EC 1.3.3.4). Catalysed by protoporphyrinogen/coproporphyrinogen III oxidase: hemY.
10) Protoporphyrin => Heme. Protoporphyrin + Fe2+ <=> Heme + 2 H+ (R00310, EC 4.98.1.1). Catalysed by protoporphyrin/coproporphyrin ferrochelatase: hemH.

Cobalamin biosynthesis, cobyrinate a,c-diamide => cobalamin (module M00122, partly present)
1) Cob(II)yrinate a,c diamide => Adenosyl cobyrinate a,c diamide. 2 ATP + 2 Cob(II)yrinate a,c diamide + [Reduced NADPH---hemoprotein reductase] <=> 2 Triphosphate + 2 Adenosyl cobyrinate a,c diamide + [Oxidized NADPH---hemoprotein reductase] (R12184, EC 2.5.1.17). Catalysed by cob(I)alamin adenosyltransferase: HPK19_02760.
2) Adenosyl cobyrinate a,c diamide => Adenosyl cobyrinate hexaamide. Reaction R05225. No gene is listed for this step.
3) Adenosyl cobyrinate hexaamide => Adenosyl cobinamide. Reaction R07302. No gene is listed for this step.
4) Adenosyl cobinamide => Adenosyl cobinamide phosphate. Adenosyl cobinamide + ATP <=> Adenosyl cobinamide phosphate + ADP (R05221, EC 2.7.1.156). Catalysed by adenosylcobinamide kinase / adenosylcobinamide-phosphate guanylyltransferase: cobU (HPK19_13905). Alternatively: Adenosyl cobinamide + GTP <=> Adenosyl cobinamide phosphate + GDP (R06558, EC 2.7.1.156). Catalysed by adenosylcobinamide kinase / adenosylcobinamide-phosphate guanylyltransferase: cobU.
5) Adenosyl cobinamide phosphate => Adenosine-GDP-cobinamide. Adenosyl cobinamide phosphate + GTP <=> Adenosine-GDP-cobinamide + Diphosphate (R05222, EC 2.7.7.62). Catalysed by adenosylcobinamide kinase / adenosylcobinamide-phosphate guanylyltransferase: cobU.
6) New starting compound: Dimethylbenzimidazole => N1-(5-Phospho-alpha-D-ribosyl)-5,6-dimethylbenzimidazole. Reaction R04148. No gene is listed for this step.
7) N1-(5-Phospho-alpha-D-ribosyl)-5,6-dimethylbenzimidazole => alpha-Ribazole. N1-(5-Phospho-alpha-D-ribosyl)-5,6-dimethylbenzimidazole + H2O <=> alpha-Ribazole + Orthophosphate (R04594, EC 3.1.3.73). Catalysed by alpha-ribazole phosphatase: HPK19_13895.
8) Adenosine-GDP-cobinamide + alpha-Ribazole => Cobamide coenzyme. Cobamide coenzyme + GMP <=> Adenosine-GDP-cobinamide + alpha-Ribazole (R05223, EC 2.7.8.26). Catalysed by adenosylcobinamide-GDP ribazoletransferase: cobS (HPK19_13900).

Further reactions
Cob(I)yrinate a,c diamide => Adenosyl cobyrinate a,c diamide. Cob(I)yrinate a,c diamide + ATP <=> Adenosyl cobyrinate a,c diamide + Triphosphate (R05220, EC 2.5.1.17). Catalysed by cob(I)alamin adenosyltransferase: HPK19_02760.
Uroporphyrinogen I => Coproporphyrinogen I. Uroporphyrinogen I <=> Coproporphyrinogen I + 4 CO2 (R04972, EC 4.1.1.37). Catalysed by uroporphyrinogen decarboxylase: hemE.
Heme => Heme O. Heme + H2O + trans,trans-Farnesyl diphosphate <=> Heme O + Diphosphate (R07411, EC 2.5.1.141). Catalysed by heme o synthase: HPK19_10220.
Heme O => Heme A. Heme O + H2O + 2 Acceptor <=> Heme A + 2 Reduced acceptor (R07412, EC 1.17.99.9). Catalysed by heme a synthase: HPK19_10225.
Heme => 5-Oxo-delta-bilirubin + Fe2+. Heme + 5 Reduced acceptor + 4 Oxygen <=> 5-Oxo-delta-bilirubin + Fe2+ + Formaldehyde + 5 Acceptor + 4 H2O (R10468, EC 1.14.99.48). Catalysed by heme oxygenase (staphylobilin-producing): HPK19_13845.
Heme => Biliverdin-IX-delta + Fe2+. Heme + 3 Reduced acceptor + 3 Oxygen <=> Biliverdin-IX-delta + CO + Fe2+ + 3 Acceptor + 3 H2O (R11816, EC 1.14.99.58). Catalysed by heme oxygenase (biliverdin-IX-beta and delta-forming): HPK19_02055, HPK19_13865.
Heme => Biliverdin-IX-beta + Fe2+. Heme + 3 Reduced acceptor + 3 Oxygen <=> Biliverdin-IX-beta + CO + Fe2+ + 3 Acceptor + 3 H2O (R11817, EC 1.14.99.58). Catalysed by heme oxygenase (biliverdin-IX-beta and delta-forming): HPK19_02055, HPK19_13865.
Cob(I)alamin => Cobamide coenzyme. ATP + Cob(I)alamin <=> Triphosphate + Cobamide coenzyme (R01492, EC 2.5.1.17). Catalysed by cob(I)alamin adenosyltransferase: HPK19_02760.
Cobinamide => Adenosyl cobinamide. ATP + Cobinamide <=> Triphosphate + Adenosyl cobinamide (R07268, EC 2.5.1.17). Catalysed by cob(I)alamin adenosyltransferase: HPK19_02760.

Modules complete in this genome
Siroheme biosynthesis, glutamyl-tRNA => siroheme (M00846)
Heme biosynthesis, bacteria, glutamyl-tRNA => coproporphyrin III => heme (M00926)
